Organism: Marchantia polymorpha
Source: MapMan bin assignment (MapMan store resource 538)

Genes assigned to this bin (2):
- mapoly0048s0006
- mapoly0056s0142

MapMan bin: Carbohydrate metabolism > oxidative pentose phosphate pathway > oxidative phase > 6-phosphogluconate dehydrogenase
Identifier: 3.9.1.3
Parent bin: Carbohydrate metabolism > oxidative pentose phosphate pathway > oxidative phase
